A KEGG organism pathway
Organism: Pectobacterium brasiliense (Prokaryotes > Bacteria > Enterobacteria > Pectobacterium)
Derived from the reference map by orthology, which does not show that the pathway is active here.

## Reactions
  L-Glutamate => L-Glutamyl 5-phosphate. ATP + L-Glutamate <=> ADP + L-Glutamyl 5-phosphate (R00239, EC 2.7.2.11). Catalysed by glutamate 5-kinase: B5S52_05325.
  L-Glutamyl 5-phosphate => L-Glutamate 5-semialdehyde. L-Glutamate 5-semialdehyde + Orthophosphate + NADP+ <=> L-Glutamyl 5-phosphate + NADPH + H+ (R03313, EC 1.2.1.41). Catalysed by glutamate-5-semialdehyde dehydrogenase: B5S52_05330.

The pathway described above: Carbapenem biosynthesis - Pectobacterium brasiliense
KEGG pathway pbra00332
Class: Metabolism > Biosynthesis of other secondary metabolites
